Carbohydrate-active enzymes of one genome, by CAZy family (locus or protein name [GenBank protein]).
Glycoside Hydrolases (GH) in 38 proteins; GlycosylTransferases (GT) in 30 proteins; Polysaccharide Lyases (PL) in 1 proteins; Carbohydrate Esterases (CE) in 1 proteins

GH2
  NEF87_000063 [UYP43778.1]
  NEF87_002321 [UYP46036.1]
  NEF87_004729 [UYP48444.1]
  NEF87_002363 [UYP46078.1]
  NEF87_001133 [UYP44848.1]
  NEF87_002912 [UYP46627.1]
  NEF87_001106 [UYP44821.1]
GH3
  NEF87_000504 [UYP44219.1]
  NEF87_001109 [UYP44824.1]
GH4
  NEF87_004463 [UYP48178.1]
GH5
  NEF87_000616 [UYP44331.1]
GH8
  NEF87_004689 [UYP48404.1]
GH13
  NEF87_004031 [UYP47746.1]
  NEF87_003188 [UYP46903.1]
  NEF87_001722 [UYP45437.1]
  NEF87_003415 [UYP47130.1]
  NEF87_002851 [UYP46566.1]
GH18
  NEF87_002130 [UYP45845.1]
GH20
  NEF87_003038 [UYP46753.1]
GH31
  NEF87_002515 [UYP46230.1]
  NEF87_004938 [UYP48653.1]
GH35
  NEF87_003474 [UYP47189.1]
GH36
  NEF87_003718 [UYP47433.1]
  NEF87_004712 [UYP48427.1]
GH38
  NEF87_000061 [UYP43776.1]
  NEF87_001635 (fragment) [UYP45350.1]
  NEF87_000816 [UYP44531.1]
  NEF87_001227 [UYP44942.1]
GH57
  NEF87_003921 [UYP47636.1]
  NEF87_003680 [UYP47395.1]
  NEF87_003533 [UYP47248.1]
GH65
  NEF87_000547 [UYP44262.1]
GH77
  NEF87_002452 [UYP46167.1]
GH94
  NEF87_003075 [UYP46790.1]
  NEF87_003069 [UYP46784.1]
GH127
  NEF87_004235 [UYP47950.1]
GH172
  NEF87_002911 [UYP46626.1]
GH191
  NEF87_003759 [UYP47474.1]
GT2
  NEF87_004348 [UYP48063.1]
  NEF87_004306 [UYP48021.1]
  NEF87_004984 [UYP48699.1]
  NEF87_004290 [UYP48005.1]
  NEF87_004263 [UYP47978.1]
  NEF87_004285 [UYP48000.1]
  NEF87_004314 [UYP48029.1]
  NEF87_004267 [UYP47982.1]
  NEF87_004259 [UYP47974.1]
GT2+GT2
  NEF87_004313 [UYP48028.1]
GT4
  NEF87_004261 [UYP47976.1]
  NEF87_004286 [UYP48001.1]
  NEF87_002257 [UYP45972.1]
  NEF87_004278 [UYP47993.1]
  NEF87_004260 [UYP47975.1]
  NEF87_004295 [UYP48010.1]
  NEF87_004240 [UYP47955.1]
  NEF87_004312 [UYP48027.1]
  NEF87_002654 [UYP46369.1]
  NEF87_004294 [UYP48009.1]
  NEF87_004291 [UYP48006.1]
GT5
  NEF87_004524 [UYP48239.1]
GT35
  NEF87_001504 (fragment) [UYP45219.1]
GT66
  NEF87_003538 [UYP47253.1]
GT114
  NEF87_004279 [UYP47994.1]
GTnc
  NEF87_004274 [UYP47989.1]
  NEF87_004265 [UYP47980.1]
  NEF87_004326 [UYP48041.1]
  NEF87_004277 [UYP47992.1]
  NEF87_004272 [UYP47987.1]
PL25
  NEF87_002308 [UYP46023.1]
CE14
  NEF87_004983 [UYP48698.1]

The entry described above is Candidatus Lokiarchaeum ossiferum isolate Loki-B35.